Organism: Sphagnum fallax
Source: PlantRegMap
Method: promoter scan with the factor's binding motif, no further support

Genes with the motif in their promoter (186):
Sphfalx0106s0019, Sphfalx0150s0001, Sphfalx0144s0049, Sphfalx0073s0053, Sphfalx0491s0003, Sphfalx0085s0068, Sphfalx0163s0019, Sphfalx0044s0019, Sphfalx0000s0087, Sphfalx0012s0255, Sphfalx0004s0022, Sphfalx0015s0121, Sphfalx0081s0016, Sphfalx0100s0049, Sphfalx0156s0042, Sphfalx0357s0010, Sphfalx0042s0031, Sphfalx0035s0050, Sphfalx0261s0002, Sphfalx0025s0209, Sphfalx0068s0054, Sphfalx0000s0260, Sphfalx0513s0002, Sphfalx0030s0064, Sphfalx0210s0002,
Sphfalx0020s0189, Sphfalx0001s0226, Sphfalx0425s0006, Sphfalx0019s0020, Sphfalx0046s0101, Sphfalx0119s0014, Sphfalx0001s0248, Sphfalx0286s0013, Sphfalx0065s0036, Sphfalx0025s0225, Sphfalx0026s0113, Sphfalx0040s0043, Sphfalx0292s0007, Sphfalx0217s0030, Sphfalx0182s0010, Sphfalx0068s0006, Sphfalx0162s0005, Sphfalx0003s0233, Sphfalx0171s0006, Sphfalx0148s0026, Sphfalx0059s0108, Sphfalx0157s0026, Sphfalx0107s0023, Sphfalx0030s0123, Sphfalx0000s0089,
Sphfalx0007s0313, Sphfalx0174s0017, Sphfalx0005s0172, Sphfalx0041s0112, Sphfalx0034s0107, Sphfalx0065s0037, Sphfalx0266s0007, Sphfalx0642s0002, Sphfalx0032s0005, Sphfalx0148s0022, Sphfalx0015s0174, Sphfalx0049s0077, Sphfalx0025s0194, Sphfalx0642s0001, Sphfalx0042s0110, Sphfalx0208s0031, Sphfalx0028s0036, Sphfalx0117s0058, Sphfalx0169s0001, Sphfalx0119s0055, Sphfalx0257s0024, Sphfalx0076s0034, Sphfalx0052s0111, Sphfalx0333s0002, Sphfalx0003s0276,
Sphfalx0114s0053, Sphfalx0247s0007, Sphfalx0024s0102, Sphfalx0098s0046, Sphfalx0077s0086, Sphfalx0034s0100, Sphfalx0038s0008, Sphfalx0089s0049, Sphfalx0140s0061, Sphfalx0023s0015, Sphfalx0194s0009, Sphfalx0013s0128, Sphfalx0021s0055, Sphfalx0000s0034, Sphfalx0131s0002, Sphfalx0025s0177, Sphfalx0120s0062, Sphfalx0054s0035, Sphfalx0018s0049, Sphfalx0180s0041, Sphfalx0000s0534, Sphfalx0190s0021, Sphfalx0003s0341, Sphfalx0004s0214, Sphfalx0055s0106,
Sphfalx0199s0003, Sphfalx0142s0025, Sphfalx0018s0188, Sphfalx0002s0084, Sphfalx0156s0051, Sphfalx0106s0043, Sphfalx0136s0034, Sphfalx0037s0101, Sphfalx0016s0045, Sphfalx0034s0143, Sphfalx0239s0012, Sphfalx0038s0011, Sphfalx0001s0253, Sphfalx0141s0021, Sphfalx0001s0200, Sphfalx0040s0072, Sphfalx0456s0001, Sphfalx0037s0089, Sphfalx0054s0111, Sphfalx0234s0015, Sphfalx0079s0104, Sphfalx0150s0006, Sphfalx0247s0021, Sphfalx0148s0011, Sphfalx0023s0158,
Sphfalx0015s0089, Sphfalx0004s0301, Sphfalx0056s0073, Sphfalx0026s0186, Sphfalx0070s0043, Sphfalx0040s0030, Sphfalx0247s0012, Sphfalx0001s0153, Sphfalx0036s0026, Sphfalx0001s0332, Sphfalx0013s0130, Sphfalx0265s0006, Sphfalx0032s0039, Sphfalx0144s0048, Sphfalx0514s0001, Sphfalx0271s0014, Sphfalx0213s0038, Sphfalx0000s0334, Sphfalx0030s0053, Sphfalx0040s0004, Sphfalx0036s0081, Sphfalx0085s0056, Sphfalx0049s0087, Sphfalx0285s0014, Sphfalx0006s0061,
Sphfalx0085s0073, Sphfalx0060s0078, Sphfalx0243s0014, Sphfalx0293s0011, Sphfalx0141s0026, Sphfalx0135s0057, Sphfalx0062s0018, Sphfalx0265s0008, Sphfalx0059s0076, Sphfalx0034s0011, Sphfalx0072s0025, Sphfalx0514s0002, Sphfalx0362s0007, Sphfalx0114s0003, Sphfalx0173s0017, Sphfalx0044s0016, Sphfalx0020s0249, Sphfalx0004s0139, Sphfalx0008s0112, Sphfalx0089s0003, Sphfalx0179s0025, Sphfalx0010s0248, Sphfalx0035s0117, Sphfalx0004s0160, Sphfalx0016s0151,
Sphfalx0663s0005, Sphfalx0161s0005, Sphfalx0000s0292, Sphfalx0024s0144, Sphfalx0034s0068, Sphfalx0093s0023, Sphfalx0018s0145, Sphfalx0002s0001, Sphfalx0096s0088, Sphfalx0008s0026, Sphfalx0179s0033

Regulon: Sphfalx0010s0141 targets
